Phenylalanine, tyrosine and tryptophan biosynthesis in Anopheles gambiae str. PEST
Subsystem of Path2Models BMID000000141627, a genome-scale metabolic model of Anopheles gambiae str. PEST. It holds 10 reactions and 9 genes.
The model assigns no subsystems; reactions are grouped by the KEGG pathway of their KEGG reaction, so a group may be only a fragment of its pathway. Arrows are two-way because the pipeline did not curate directions.

1. L-Phenylalanine:2-oxoglutarate aminotransferase, EC 2.6.1.1, 2.6.1.24, 2.6.1.42, 2.6.1.5, 2.6.1.57, 2.6.1.58, 2.6.1.60, 2.6.1.7, 2.6.1.9
   2-oxoglutarate + L-phenylalanine <=> keto-phenylpyruvate + L-glutamate  (intracellular)
   Genes: AgaP_AGAP000327 or AgaP_AGAP004142 or AgaP_AGAP009685 or MetaCyc_GDCH_22535_MONOMER or MetaCyc_GDCH_29282_MONOMER

2. L-tyrosine:2-oxoglutarate aminotransferase, EC 2.6.1.1, 2.6.1.5, 2.6.1.57, 2.6.1.9
   2-oxoglutarate + L-tyrosine zwitterion <=> 3-(4-hydroxyphenyl)pyruvate + L-glutamate  (intracellular)
   Genes: AgaP_AGAP000327 or AgaP_AGAP004142 or AgaP_AGAP009685 or MetaCyc_GDCH_18871_MONOMER

3. L-Tyrosine:oxygen oxidoreductase (deaminating), EC 1.4.3.2
   H(+) + H2O + dioxygen + L-tyrosine zwitterion <=> H(+) + NH4(+) + 3-(4-hydroxyphenyl)pyruvate + hydrogen peroxide  (intracellular)
   Genes: AgaP_AGAP000327 or AgaP_AGAP004142 or AgaP_AGAP009685

4. L-tyrosine:pyruvate aminotransferase, EC 2.6.1.58
   pyruvate + L-tyrosine zwitterion <=> 3-(4-hydroxyphenyl)pyruvate + L-alanine zwitterion  (intracellular)
   Genes: AgaP_AGAP000327 or AgaP_AGAP004142 or AgaP_AGAP009685

5. L-phenylalanine:pyruvate aminotransferase, EC 2.6.1.58
   pyruvate + L-phenylalanine <=> keto-phenylpyruvate + L-alanine zwitterion  (intracellular)
   Genes: AgaP_AGAP000327 or AgaP_AGAP004142 or AgaP_AGAP009685

6. L-phenylalanine:NAD+ oxidoreductase (deaminating), EC 1.4.1.20, 1.4.1.9
   H2O + NAD(+) + L-phenylalanine <=> H(+) + NADH(2-) + NH4(+) + keto-phenylpyruvate  (intracellular)
   Genes: AgaP_AGAP000327 or AgaP_AGAP004142 or AgaP_AGAP009685

7. L-Phenylalanine:oxygen oxidoreductase (deaminating), EC 1.4.3.2
   H2O + dioxygen + L-phenylalanine <=> NH4(+) + keto-phenylpyruvate + hydrogen peroxide  (intracellular)
   Genes: AgaP_AGAP000327 or AgaP_AGAP004142 or AgaP_AGAP009685

8. prephenate hydro-lyase (decarboxylating; phenylpyruvate-forming), EC 1.3.1.12, 4.2.1.51, 4.2.1.91
   H(+) + prephenate <=> CO(2) + H2O + keto-phenylpyruvate  (intracellular)
   Genes: MetaCyc_GDCH_21234_MONOMER

9. L-Phenylalanine,tetrahydrobiopterin:oxygen oxidoreductase (4-hydroxylating), EC 1.14.16.1
   5,6,7,8-tetrahydrobiopterin + dioxygen + L-phenylalanine <=> H2O + D-erythro-7,8-dihydrobiopterin + L-tyrosine zwitterion  (intracellular)
   Genes: AgaP_AGAP005712

10. 5-O-(1-Carboxyvinyl)-3-phosphoshikimate phosphate-lyase (chorismate-forming), EC 4.2.3.5
   chorismate(2-) + phosphate <=> 5-O-(1-carboxylatovinyl)-3-phosphonatoshikimate  (intracellular)
   Genes: MetaCyc_GDCH_19337_MONOMER

Genes: AgaP_AGAP000327, AgaP_AGAP004142, AgaP_AGAP009685, MetaCyc_GDCH_18871_MONOMER, MetaCyc_GDCH_22535_MONOMER, MetaCyc_GDCH_29282_MONOMER, AgaP_AGAP005712, MetaCyc_GDCH_21234_MONOMER, MetaCyc_GDCH_19337_MONOMER